Organism: Dacryopinax primogenitus. Proteins placed by automatic annotation (unreviewed entries).

Member: thymidylate synthase (EC 2.1.1.45). Genes: DACRYDRAFT_87425 (M5GFI1)
  dUMP + (6R)-5,10-methylene-5,6,7,8-tetrahydrofolate = 7,8-dihydrofolate + dTMP [RHEA:12104]

Pathway: dTTP biosynthesis (pyrimidine metabolism) in Dacryopinax primogenitus.
